Cytoskeleton organisation > nuclear dynamics > nuclear shape determination > regulatory factor (NEAP)
Glycine max, MapMan bin assignment (MapMan store resource 533)

Identifier: 20.4.3.3
Parent bin: Cytoskeleton organisation > nuclear dynamics > nuclear shape determination

Genes assigned to this bin (2):
- LOC100798343 (putative nuclear envelope-associated protein)
- LOC100777398 (putative nuclear envelope-associated protein)
